glycolysis II (from fructose 6-phosphate)

Organism: Quercus suber
Source: CorkoakCyc enzyme list, placed on PMN pathways by enzyme name (computationally predicted pathway/genome database)

Reactions in order:
1. β-D-fructofuranose 1,6-bisphosphate + H2O => β-D-fructofuranose 6-phosphate + phosphate (EC 3.1.3.11; F16BDEPHOS-RXN; location: periplasm (sensu Gram-negative Bacteria), cytosol)
   enzyme: fructose-1,6-bisphosphatase, encoded by LOC112041197, LOC112002789, LOC111989896, LOC111990420, LOC112004093, LOC112004101, LOC112005255, LOC112020071, LOC112020105, LOC112021092, LOC112021618, LOC111993759, LOC112008109, LOC112026954, LOC112031386, LOC112032697, LOC112000588
   follows step 2
2. ATP + β-D-fructofuranose 6-phosphate => H+ + ADP + β-D-fructofuranose 1,6-bisphosphate (EC 2.7.1.11; 6PFRUCTPHOS-RXN)
   enzyme: 6-phosphofructokinase, encoded by LOC112016389, LOC112003424, LOC111990693, LOC112019692, LOC111991594, LOC112023695, LOC112032505, LOC112033863, LOC111985497, LOC111986274, LOC112039739
3. β-D-fructofuranose 1,6-bisphosphate <=> glycerone phosphate + D-glyceraldehyde 3-phosphate (EC 4.1.2.13; F16ALDOLASE-RXN)
   enzyme: fructose-bisphosphate aldolase, encoded by LOC112002162, LOC112003556, LOC112004658, LOC111992150, LOC112021236, LOC111993462, LOC111993758, LOC111994220, LOC111996620, LOC112014729
4. glycerone phosphate <=> D-glyceraldehyde 3-phosphate (EC 5.3.1.1; TRIOSEPISOMERIZATION-RXN)
   enzyme: triose-phosphate isomerase, encoded by LOC112016430, LOC111991014, LOC112021233, LOC112007967, LOC112008436, LOC111987235
5. D-glyceraldehyde 3-phosphate + phosphate + NAD+ <=> H+ + 3-phospho-D-glyceroyl phosphate + NADH (EC 1.2.1.12; GAPOXNPHOSPHN-RXN)
   enzyme: glyceraldehyde-3-phosphate dehydrogenase, encoded by LOC112018899, LOC111992518, LOC112023187, LOC112023637, LOC111995082, LOC111995850, LOC112032025, LOC112032055, LOC112032064, LOC112011777, LOC112033202, LOC111985470, LOC112016160
   follows step 3
6. 3-phospho-D-glyceroyl phosphate + ADP <=> 3-phospho-D-glycerate + ATP (EC 2.7.2.3; PHOSGLYPHOS-RXN)
   enzyme: phosphoglycerate kinase, encoded by LOC111990295, LOC112018374, LOC112018401, LOC112021157, LOC112006199, LOC112035562, LOC112014707
7. 3-phospho-D-glycerate <=> 2-phospho-D-glycerate (EC 5.4.2.11; RXN-15513)
   enzyme: phosphoglycerate mutase, encoded by LOC112024568, LOC112030701, LOC112038047
8. 3-phospho-D-glycerate <=> 2-phospho-D-glycerate (EC 5.4.2.12; 3PGAREARR-RXN)
   enzyme: 2,3-bisphosphoglycerate-independent phosphoglycerate mutase, encoded by LOC112003262, LOC112003361, LOC112003698, LOC112033113, LOC112013656, LOC112038391
   follows step 6
9. 2-phospho-D-glycerate <=> phosphoenolpyruvate + H2O (EC 4.2.1.11; 2PGADEHYDRAT-RXN)
   enzyme: enolase, encoded by LOC111989312, LOC112002747, LOC112017877, LOC111993240, LOC112026509, LOC112012129, LOC111987605, LOC112039690
   follows step 7
10. H+ + phosphoenolpyruvate + ADP => pyruvate + ATP (EC 2.7.1.40; PEPDEPHOS-RXN)
   enzyme: pyruvate kinase, encoded by LOC111990374, LOC112004049, LOC112005464, LOC112021151, LOC112024903, LOC112025403, LOC112032029, LOC111998943, LOC111987387, LOC112015364, LOC112039681, LOC111988692
   follows step 11
11. H2O + pyruvate + ATP <=> 2 H+ + phosphate + phosphoenolpyruvate + AMP (EC 2.7.9.2; PEPSYNTH-RXN)
   enzyme: phosphoenolpyruvate synthetase, encoded by LOC111983202

Genes (94): LOC112041197, LOC112002789, LOC111989896, LOC111990420, LOC112004093, LOC112004101, LOC112005255, LOC112020071, LOC112020105, LOC112021092, LOC112021618, LOC111993759, LOC112008109, LOC112026954, LOC112031386, LOC112032697, LOC112000588, LOC112016389, LOC112003424, LOC111990693, LOC112019692, LOC111991594, LOC112023695, LOC112032505, LOC112033863, LOC111985497, LOC111986274, LOC112039739, LOC112002162, LOC112003556, LOC112004658, LOC111992150, LOC112021236, LOC111993462, LOC111993758, LOC111994220, LOC111996620, LOC112014729, LOC112016430, LOC111991014, LOC112021233, LOC112007967, LOC112008436, LOC111987235, LOC112018899, LOC111992518, LOC112023187, LOC112023637, LOC111995082, LOC111995850, LOC112032025, LOC112032055, LOC112032064, LOC112011777, LOC112033202, LOC111985470, LOC112016160, LOC111990295, LOC112018374, LOC112018401, LOC112021157, LOC112006199, LOC112035562, LOC112014707, LOC112024568, LOC112030701, LOC112038047, LOC112003262, LOC112003361, LOC112003698, LOC112033113, LOC112013656, LOC112038391, LOC111989312, LOC112002747, LOC112017877, LOC111993240, LOC112026509, LOC112012129, LOC111987605, LOC112039690, LOC111990374, LOC112004049, LOC112005464, LOC112021151, LOC112024903, LOC112025403, LOC112032029, LOC111998943, LOC111987387, LOC112015364, LOC112039681, LOC111988692, LOC111983202

Identifier: PWY-5484
Pathway class: Glycolysis
Linked pathways: β-D-glucose 6-phosphate -> an [HPr protein]-Nπ-phospho-L-histidine [in] + D-glucopyranose [out] => D-glucopyranose 6-phosphate [in] + an [HPr]-L-histidine [in]; pyruvate -> pyruvate decarboxylation to acetyl CoA -> Amino Acid Biosynthesis; β-D-fructofuranose 6-phosphate -> D-allose degradation -> D-mannose degradation -> D-sorbitol degradation II
Evidence in the reference record: experimental

Summary (from the reference record of this pathway):
General Background Glycolysis, which was first studied as a pathway for the utilization of glucose, is one of the components of central metabolism, the other two being the pentose phosphate pathway and the TCA cycle. As such, its functioning is essential under all conditions of growth because it produces six (β-D-glucose-6-phosphate, D-fructose-6-phosphate, dihydroxyacetone phosphate, 3-phospho-D-glycerate, phosphoenolpyruvate, and pyruvate) of the 13 precursor metabolites that are the starting materials for the biosynthesis of building blocks for macromolecules and other needed small molecules. Glycolysis can be found, if at least in part, in all organisms. Glycolysis has evolved to fulfill two essential functions: i) it oxidizes hexoses to generate ATP, reductants and pyruvate, and ii) being an amphibolic pathway (pathway that involves both catabolism and anabolism), it can reversibly produce hexoses from various low-molecular weight molecules. Because various degradation pathways feed into glycolysis at many different points, glycolysis or portions of it run in the forward or reverse direction, depending on the carbon source being utilized, in order to satisfy the cell's need for precursor metabolites and energy. This switching of direction is possible because all but two of the enzymatic reactions comprising glycolysis are reversible, and the conversions catalyzed by the two exceptions are rendered functionally reversible by other enzymes (fructose-1,6-bisphosphatase and phosphoenolpyruvate synthetase) that catalyze different irreversible reactions flowing in the opposite direction. About This Pathway The standard glycolysis pathway (glycolysis I) depicts the sugar input into the pathway as glucose. However, the glycolysis pathway is utilized for the degradation of many different types of sugars. This partial depiction of the glycolysis pathway is used with substrates other than glucose, such as D-allose, L-sorbose, D-mannitol, D-sorbitol, D-mannose and sucrose, which are processed into D-fructose-6-phosphate. D-fructose-6-phosphate enters glycolysis and is processed to the end product pyruvate, which is often fermented further into fermentation products such as ethanol, lactate and acetate.
